# RNA processing > RNA modification > tRNA maturation > tRNA methylation > TRM7-TRM732/TRM734 tRNA cytidine/guanine-methyltransferase complex

Organism: Manihot esculenta
Source: MapMan bin assignment (MapMan store resource 540)

RNA processing > RNA modification > tRNA maturation > tRNA methylation > TRM7-TRM732/TRM734 tRNA cytidine/guanine-methyltransferase complex > component TRM7 (1):
LOC110623767

RNA processing > RNA modification > tRNA maturation > tRNA methylation > TRM7-TRM732/TRM734 tRNA cytidine/guanine-methyltransferase complex > component TRM732 (1):
- LOC110601037 (thyroid adenoma-associated protein homolog)

RNA processing > RNA modification > tRNA maturation > tRNA methylation > TRM7-TRM732/TRM734 tRNA cytidine/guanine-methyltransferase complex > component TRM734 (1):
LOC110615128

Identifier: 16.2.4.12.2
Parent bin: RNA processing > RNA modification > tRNA maturation > tRNA methylation
Child terms with annotated genes: RNA processing > RNA modification > tRNA maturation > tRNA methylation > TRM7-TRM732/TRM734 tRNA cytidine/guanine-methyltransferase complex > component TRM7 (1); RNA processing > RNA modification > tRNA maturation > tRNA methylation > TRM7-TRM732/TRM734 tRNA cytidine/guanine-methyltransferase complex > component TRM732 (1); RNA processing > RNA modification > tRNA maturation > tRNA methylation > TRM7-TRM732/TRM734 tRNA cytidine/guanine-methyltransferase complex > component TRM734 (1)
